Biotin biosynthesis in Candidatus Kuenenia stuttgartensis

Class: Cofactor biosynthesis. Proteins placed by automatic annotation (unreviewed entries).

Sub-pathway: 7,8-diaminononanoate from 8-amino-7-oxononanoate (SAM route)
Step 1 of 1: adenosylmethionine--8-amino-7-oxononanoate transaminase (EC 2.6.1.62). Genes: bioA (KSMBR1_0393, Q1Q4L9)
  (8S)-8-amino-7-oxononanoate + S-adenosyl-L-methionine = S-adenosyl-4-methylsulfanyl-2-oxobutanoate + (7R,8S)-7,8-diammoniononanoate [RHEA:16861]

Sub-pathway: biotin from 7,8-diaminononanoate
Step 1 of 2: dethiobiotin synthase (EC 6.3.3.3). Genes: bioD (KSMBR1_0394, A0A2C9CB41)
  (7R,8S)-7,8-diammoniononanoate + CO2 + ATP = (4R,5S)-dethiobiotin + ADP + phosphate + 3 H(+) [RHEA:15805]
  (7R,8S)-8-amino-7-(carboxyamino)nonanoate + ATP = (4R,5S)-dethiobiotin + ADP + phosphate + H(+) [RHEA:63684]
Step 2 of 2: biotin synthase (EC 2.8.1.6). Genes: bioB_2 (KSMBR1_3382, Q1Q6F4)
  (4R,5S)-dethiobiotin + (sulfur carrier)-SH + 2 reduced [2Fe-2S]-[ferredoxin] + 2 S-adenosyl-L-methionine = (sulfur carrier)-H + biotin + 2 5'-deoxyadenosine + 2 L-methionine + 2 oxidized [2Fe-2S]-[ferredoxin] [RHEA:22060]

Not placed at a step:
Member: 8-amino-7-oxononanoate synthase (EC 2.3.1.47). Genes: bioF (KSMBR1_3381, Q1Q6F5)
  6-carboxyhexanoyl-[ACP] + L-alanine + H(+) = (8S)-8-amino-7-oxononanoate + holo-[ACP] + CO2 [RHEA:42288]
